A KEGG organism pathway
Organism: Hyaena hyaena (striped hyena) (Eukaryotes > Animals > Mammals > Carnivora)
Derived from the reference map by orthology, which does not show that the pathway is active here.

Interactions and regulation (reference wiring, genes placed by orthology)
  NGF activates NTRK1 and NGFR by binding.
  NTRK1 activates KIDINS220, SH2B2, SH2B3/SH2B1, SHC1 group (SHC1, SHC2, SHC3, SHC4) and IRS1 by phosphorylation.
  NTRK1 activates FRS2 and PLCG1/PLCG2.
  NTRK1 binds GRB2, ABL1 and MATK.
  FRS2 binds CRKL/CRK.
  CRKL/CRK binds RAPGEF1.
  RAPGEF1 activates RAP1A/RAP1B.
  RAP1A/RAP1B activates BRAF.
  BRAF activates MAP2K1/MAP2K2.
  MAP2K1/MAP2K2 activates MAPK1/MAPK3 by phosphorylation.
  MAPK1/MAPK3 activates RPS6KA6 group (RPS6KA6, RPS6KA1, RPS6KA3, RPS6KA2) and RPS6KA5 by phosphorylation.
  MAPK1/MAPK3 inhibits HRAS/KRAS/NRAS by phosphorylation.
  HRAS/KRAS/NRAS activates RAF1/BRAF and PIK3R1 group (PIK3R1, PIK3R2, PIK3CB, PIK3CD, PIK3CA, 120247089 [PIK3R1_2_3]).
  HRAS/KRAS/NRAS indirectly activates MAP3K3.
  HRAS/KRAS/NRAS indirectly activates MAPK14 group (MAPK14, MAPK13, MAPK12, MAPK11) by phosphorylation.
  MAP3K3 activates MAP2K5 by phosphorylation.
  MAP2K5 activates MAPK7 by phosphorylation.
  MAPK7 activates RPS6KA6 group by phosphorylation.
  RPS6KA6 group activates ATF4 by phosphorylation.
  RPS6KA6 group inhibits HRAS/KRAS/NRAS by phosphorylation.
  ATF4 induces expression of BCL2.
  RAF1/BRAF activates MAP2K1/MAP2K2 by phosphorylation.
  MAPK14 group activates MAPKAPK2 by phosphorylation.
  MAPKAPK2 activates ATF4.
  PIK3R1 group activates AKT3/AKT2/AKT1 and PDPK1 via Phosphatidylinositol-3,4,5-trisphosphate.
  PDPK1 activates AKT3/AKT2/AKT1.
  AKT3/AKT2/AKT1 indirectly phosphorylates NFKBIB/NFKBIA/NFKBIE.
  AKT3/AKT2/AKT1 inhibits FOXO3, BAD and GSK3B by phosphorylation.
  FOXO3 induces expression of FASLG.
  NFKBIB/NFKBIA/NFKBIE dissociates from NFKB1/RELA.
  RPS6KA5 activates ATF4 by phosphorylation.
  KIDINS220 binds CRKL/CRK.
  SH2B3/SH2B1 binds GRB2.
  GRB2 binds SOS2/SOS1 and PTPN11/120242567 [PTPN11].
  PTPN11/120242567 [PTPN11] binds PIK3R1 group.
  SOS2/SOS1 activates HRAS/KRAS/NRAS.
  SH2B2 binds GRB2.
  IRS1 activates PIK3R1 group.
  SHC1 group binds GAB1 and GRB2.
  GAB1 binds PIK3R1 group.
  PLCG1/PLCG2 activates PRKCD via Diacylglycerol.
  PLCG1/PLCG2 activates CALML4 group (CALML4, CALM1, CALM2, CALM3, CALML6, 120237182 [CALM], 120237195 [CALM]) via Calcium cation.
  CALML4 group activates CAMK2D group (CAMK2D, CAMK2G, CAMK2A, CAMK2B, CAMK4).
  CAMK2D group indirectly activates ATF4.
  PRKCD activates MAP2K1/MAP2K2.
  NGFR binds ARHGDIG/ARHGDIA/ARHGDIB, PRDM4, MAGED1, TRAF6, 120227063 [ZNF274], RIPK2, IRAK1 group (IRAK1, IRAK2, IRAK3, IRAK4) and SORT1.
  NGFR inhibits RHOA/120249159 [RHOA].
  NGFR activates CDC42/120233626 [CDC42], RAC1 and BEX3.
  NGFR inhibits PIK3R1 group via N-Acylsphingosine.
  ARHGDIG/ARHGDIA/ARHGDIB activates RHOA/120249159 [RHOA].
  TRAF6 ubiquitinates 120227063 [ZNF274].
  TRAF6 activates MAPK8/MAPK10/MAPK9.
  MAPK8/MAPK10/MAPK9 activates JUN and TP53.
  TP53 activates BAX.
  BEX3 binds YWHAE.
  RAC1 activates MAP3K1 and 120222015 [MAP3K5]/120239371 [MAP3K5].
  120222015 [MAP3K5]/120239371 [MAP3K5] activates MAP2K7.
  MAP2K7 activates MAPK8/MAPK10/MAPK9.
  MAP3K1 activates MAP2K7.
  CDC42/120233626 [CDC42] activates MAP3K1 and 120222015 [MAP3K5]/120239371 [MAP3K5].
  BDNF activates NTRK2 and NGFR by binding.
  NTRK2 activates SH2B2, SH2B3/SH2B1, SHC1 group and IRS1 by phosphorylation.
  NTRK2 binds GRB2, ABL1 and MATK.
  NTRK2 activates PLCG1/PLCG2.
  NTF4 activates NTRK2 and NGFR by binding.
  NTF3 activates NTRK1, NTRK2, NTRK3 and NGFR by binding.
  NTRK3 activates SH2B2, SH2B3/SH2B1, SHC1 group and IRS1 by phosphorylation.
  NTRK3 binds GRB2, ABL1 and MATK.
  NTRK3 activates PLCG1/PLCG2.
  120220900 [TP73] inhibits TP53.
  The complex of IRAK1 group + TRAF6 indirectly activates IKBKB.
  IKBKB phosphorylates NFKBIB/NFKBIA/NFKBIE.

Genes
  PIK3CB (120220979): phosphatidylinositol 4,5-bisphosphate 3-kinase catalytic subunit beta isoform [K00922; EC 2.7.1.153]
  PIK3CD (120233608): phosphatidylinositol 4,5-bisphosphate 3-kinase catalytic subunit delta isoform isoform X1 [K00922; EC 2.7.1.153]
  PIK3CA (120246696): phosphatidylinositol 4,5-bisphosphate 3-kinase catalytic subunit alpha isoform [K00922; EC 2.7.1.153]
  PLCG1 (120228585): 1-phosphatidylinositol 4,5-bisphosphate phosphodiesterase gamma-1 isoform X1 [K01116; EC 3.1.4.11]
  BAD (120240137): bcl2-associated agonist of cell death [K02158]
  BAX (120243716): apoptosis regulator BAX isoform X1 [K02159]
  BCL2 (120245032): apoptosis regulator Bcl-2 [K02161]
  CALML4 (120221982): LOW QUALITY PROTEIN: calmodulin-like protein 4 [K02183]
  CALM1 (120232098): calmodulin-1 [K02183]
  120237182: calmodulin-like [K02183]
  120237195: calmodulin-like protein 3 [K02183]
  CALM2 (120241014): calmodulin-2 [K02183]
  CALM3 (120241987): calmodulin-3 isoform X1 [K02183]
  CALML6 (120242524): calmodulin-like protein 6 [K02183]
  NFKB1 (120222817): nuclear factor NF-kappa-B p105 subunit isoform X1 [K02580]
  NFKBIB (120244615): NF-kappa-B inhibitor beta [K02581]
  NGF (120238779): beta-nerve growth factor [K02582]
  NGFR (120228984): tumor necrosis factor receptor superfamily member 16 [K02583]
  PIK3R1 (120219997): phosphatidylinositol 3-kinase regulatory subunit alpha isoform X1 [K02649]
  PIK3R2 (120239233): phosphatidylinositol 3-kinase regulatory subunit beta [K02649]
  120247089: phosphoinositide-3-kinase regulatory subunit alpha/beta/delta [K02649]
  HRAS (120223392): GTPase HRas isoform X1 [K02833]
  GSK3B (120242922): glycogen synthase kinase-3 beta isoform X1 [K03083; EC 2.7.11.26]
  SOS2 (120220282): son of sevenless homolog 2 isoform X1 [K03099]
  SOS1 (120244628): son of sevenless homolog 1 isoform X1 [K03099]
  TRAF6 (120232555): TNF receptor-associated factor 6 [K03175; EC 2.3.2.27]
  NTRK1 (120244665): high affinity nerve growth factor receptor [K03176; EC 2.7.10.1]
  RAP1A (120247125): ras-related protein Rap-1A [K04353]
  BDNF (120220096): brain-derived neurotrophic factor [K04355]
  NTF3 (120221154): neurotrophin-3 [K04356]
  NTRK2 (120224500): BDNF/NT-3 growth factors receptor [K04360; EC 2.7.10.1]
  GRB2 (120228194): growth factor receptor-bound protein 2 [K04364]
  BRAF (120232948): serine/threonine-protein kinase B-raf isoform X1 [K04365; EC 2.7.11.1]
  RAF1 (120231327): RAF proto-oncogene serine/threonine-protein kinase isoform X1 [K04366; EC 2.7.11.1]
  MAP2K1 (120221655): dual specificity mitogen-activated protein kinase kinase 1 [K04368; EC 2.7.12.2]
  MAP2K2 (120242086): dual specificity mitogen-activated protein kinase kinase 2 [K04369; EC 2.7.12.2]
  MAPK1 (120238830): mitogen-activated protein kinase 1 isoform X1 [K04371; EC 2.7.11.24]
  MAPK3 (120242212): mitogen-activated protein kinase 3 isoform X1 [K04371; EC 2.7.11.24]
  RPS6KA6 (120225127): ribosomal protein S6 kinase alpha-6 [K04373; EC 2.7.11.1]
  RPS6KA1 (120231219): ribosomal protein S6 kinase alpha-1 isoform X1 [K04373; EC 2.7.11.1]
  RPS6KA3 (120241964): ribosomal protein S6 kinase alpha-3 isoform X1 [K04373; EC 2.7.11.1]
  RPS6KA2 (120248702): LOW QUALITY PROTEIN: ribosomal protein S6 kinase alpha-2 [K04373; EC 2.7.11.1]
  ATF4 (120235229): cyclic AMP-dependent transcription factor ATF-4 [K04374]
  FASLG (120224200): tumor necrosis factor ligand superfamily member 6 [K04389]
  RAC1 (120227958): ras-related C3 botulinum toxin substrate 1 isoform X1 [K04392]
  CDC42 (120231260): cell division control protein 42 homolog isoform X1 [K04393]
  120233626: cell division control protein 42 homolog [K04393]
  MAP3K1 (120239952): mitogen-activated protein kinase kinase kinase 1 [K04416; EC 2.7.11.25]
  MAP3K3 (120234206): mitogen-activated protein kinase kinase kinase 3 isoform X1 [K04421; EC 2.7.11.25]
  120222015: mitogen-activated protein kinase kinase kinase 5 [K04426; EC 2.7.11.25]
  120239371: mitogen-activated protein kinase kinase kinase 5 [K04426; EC 2.7.11.25]
  MAP2K7 (120244848): dual specificity mitogen-activated protein kinase kinase 7 isoform X1 [K04431; EC 2.7.12.2]
  CRKL (120238810): crk-like protein [K04438]
  CRK (120245519): adapter molecule crk isoform X1 [K04438]
  MAPK8 (120232781): mitogen-activated protein kinase 8 isoform X1 [K04440; EC 2.7.11.24]
  MAPK10 (120244180): mitogen-activated protein kinase 10 isoform X1 [K04440; EC 2.7.11.24]
  MAPK9 (120245677): mitogen-activated protein kinase 9 isoform X1 [K04440; EC 2.7.11.24]
  MAPK14 (120233796): mitogen-activated protein kinase 14 isoform X1 [K04441; EC 2.7.11.24]
  MAPK13 (120233829): mitogen-activated protein kinase 13 [K04441; EC 2.7.11.24]
  MAPK12 (120234701): mitogen-activated protein kinase 12 [K04441; EC 2.7.11.24]
  MAPK11 (120235253): mitogen-activated protein kinase 11 [K04441; EC 2.7.11.24]
  MAPKAPK2 (120245595): MAP kinase-activated protein kinase 2 isoform X1 [K04443; EC 2.7.11.1]
  RPS6KA5 (120232080): ribosomal protein S6 kinase alpha-5 isoform X1 [K04445; EC 2.7.11.1]
  JUN (120236252): transcription factor AP-1 [K04448]
  TP53 (120231386): cellular tumor antigen p53 isoform X1 [K04451]
  AKT3 (120235277): RAC-gamma serine/threonine-protein kinase [K04456; EC 2.7.11.1]
  AKT2 (120244696): RAC-beta serine/threonine-protein kinase [K04456; EC 2.7.11.1]
  AKT1 (120247774): RAC-alpha serine/threonine-protein kinase [K04456; EC 2.7.11.1]
  MAP2K5 (120222273): dual specificity mitogen-activated protein kinase kinase 5 isoform X1 [K04463; EC 2.7.12.2]
  MAPK7 (120228757): mitogen-activated protein kinase 7 [K04464; EC 2.7.11.24]
  PSEN1 (120222219): presenilin-1 isoform X1 [K04505; EC 3.4.23.-]
  RHOA (120229394): transforming protein RhoA [K04513]
  120249159: transforming protein RhoA-like [K04513]
  CAMK2D (120222252): calcium/calmodulin-dependent protein kinase type II subunit delta isoform X1 [K04515; EC 2.7.11.17]
  CAMK2G (120233726): calcium/calmodulin-dependent protein kinase type II subunit gamma isoform X1 [K04515; EC 2.7.11.17]
  CAMK2A (120236563): calcium/calmodulin-dependent protein kinase type II subunit alpha isoform X1 [K04515; EC 2.7.11.17]
  CAMK2B (120238899): calcium/calmodulin-dependent protein kinase type II subunit beta isoform X1 [K04515; EC 2.7.11.17]
  PSEN2 (120234142): presenilin-2 isoform X1 [K04522; EC 3.4.23.-]
  IRAK1 (120221716): interleukin-1 receptor-associated kinase 1 isoform X1 [K04730; EC 2.7.11.1]
  IRAK2 (120231341): interleukin-1 receptor-associated kinase 2 [K04731; EC 2.7.11.1]
  IRAK3 (120233172): interleukin-1 receptor-associated kinase 3 [K04732; EC 2.7.11.1]
  IRAK4 (120246010): interleukin-1 receptor-associated kinase 4 isoform X1 [K04733; EC 2.7.11.1]
  NFKBIA (120248609): NF-kappa-B inhibitor alpha [K04734]
  RELA (120240185): transcription factor p65 [K04735]
  NTRK3 (120220033): NT-3 growth factor receptor isoform X1 [K05101; EC 2.7.10.1]
  PLCG2 (120228197): 1-phosphatidylinositol 4,5-bisphosphate phosphodiesterase gamma-2 [K05859; EC 3.1.4.11]
  CAMK4 (120224722): calcium/calmodulin-dependent protein kinase type IV isoform X1 [K05869; EC 2.7.11.17]
  NFKBIE (120231261): NF-kappa-B inhibitor epsilon [K05872]
  PRKCD (120239415): protein kinase C delta type [K06068; EC 2.7.11.13]
  PDPK1 (120241500): 3-phosphoinositide-dependent protein kinase 1 [K06276; EC 2.7.11.1]
  RAPGEF1 (120230122): rap guanine nucleotide exchange factor 1 isoform X1 [K06277]
  SHC1 (120244661): SHC-transforming protein 1 isoform X1 [K06279]
  ABL1 (120230153): tyrosine-protein kinase ABL1 isoform X1 [K06619; EC 2.7.10.2]
  YWHAE (120245536): 14-3-3 protein epsilon [K06630]
  SH2B2 (120239269): SH2B adapter protein 2 [K07193]
  IKBKB (120233999): inhibitor of nuclear factor kappa-B kinase subunit beta [K07209; EC 2.7.11.10]
  PTPN11 (120236974): tyrosine-protein phosphatase non-receptor type 11 isoform X1 [K07293; EC 3.1.3.48]
  120242567: tyrosine-protein phosphatase non-receptor type 11 [K07293; EC 3.1.3.48]
  KRAS (120223531): GTPase KRas [K07827]
  NRAS (120243068): GTPase NRas [K07828]
  RAP1B (120240794): ras-related protein Rap-1b [K07836]
  RIPK2 (120237347): receptor-interacting serine/threonine-protein kinase 2 isoform X1 [K08846; EC 2.7.11.1]
  MATK (120242083): megakaryocyte-associated tyrosine kinase [K08888; EC 2.7.10.2]
  FOXO3 (120235194): forkhead box protein O3 [K09408]
  GAB1 (120242435): GRB2-associated-binding protein 1 isoform X1 [K09593]
  120220900: tumor protein p73-like [K10148]
  SORT1 (120244503): sortilin [K12388]
  NTF4 (120240806): neurotrophin-4 [K12457]
  120227063: zinc finger protein 274 [K12458]
  SH2B3 (120231283): SH2B adaptor protein 1/3 [K12459]
  SH2B1 (120242256): SH2B adaptor protein 1/3 [K12459]
  KIDINS220 (120231153): ankyrin repeat-rich membrane spanning protein [K12460]
  FRS2 (120240798): fibroblast growth factor receptor substrate 2 [K12461]
  ARHGDIG (120225175): rho GDP-dissociation inhibitor 3 [K12462]
  ARHGDIA (120228241): rho GDP-dissociation inhibitor 1 [K12462]
  ARHGDIB (120236901): rho GDP-dissociation inhibitor 2 [K12462]
  PRDM4 (120230714): PR domain zinc finger protein 4 [K12463; EC 2.1.1.-]
  MAGED1 (120226498): melanoma-associated antigen D1 [K12464]
  BEX3 (120226002): protein BEX3 [K12465]
  IRS1 (120249142): insulin receptor substrate 1 [K16172]
  SHC2 (120242345): SHC-transforming protein 2 isoform X1 [K17447]
  SHC3 (120237954): SHC-transforming protein 3 isoform X1 [K17448]
  SHC4 (120220858): SHC-transforming protein 4 [K17449]

Name of this pathway: Neurotrophin signaling pathway - Hyaena hyaena (striped hyena)
KEGG pathway hhv04722
Class: Organismal Systems > Nervous system
